Tricarboxylic acid cycle in Streptomyces violaceusniger

Class: Carbohydrate metabolism. Proteins placed by automatic annotation (unreviewed entries).

Sub-pathway: isocitrate from oxaloacetate
Step 1 of 2: citrate synthase (unknown stereospecificity) (EC 2.3.3.16); citrate (Si)-synthase (EC 2.3.3.1). Genes: SVIO_044070 (A0A4D4L031)
  oxaloacetate + acetyl-CoA + H2O = citrate + CoA + H(+) [RHEA:16845]

Sub-pathway: succinyl-CoA from 2-oxoglutarate (dehydrogenase route)
Step 1 of 1: dihydrolipoyllysine-residue succinyltransferase (EC 2.3.1.61); oxoglutarate dehydrogenase (succinyl-transferring) (EC 1.2.4.2); 2-hydroxy-3-oxoadipate synthase (EC 2.2.1.5); 2-oxoglutarate decarboxylase (EC 4.1.1.71). Genes: kgd (SVIO_071610, A0A4D4LDH9)
  N(6)-[(R)-dihydrolipoyl]-L-lysyl-[protein] + succinyl-CoA = N(6)-[(R)-S(8)-succinyldihydrolipoyl]-L-lysyl-[protein] + CoA [RHEA:15213]
  N(6)-[(R)-lipoyl]-L-lysyl-[protein] + 2-oxoglutarate + H(+) = N(6)-[(R)-S(8)-succinyldihydrolipoyl]-L-lysyl-[protein] + CO2 [RHEA:12188]
  glyoxylate + 2-oxoglutarate + H(+) = 2-hydroxy-3-oxoadipate + CO2 [RHEA:14341]
  2-oxoglutarate + H(+) = succinate semialdehyde + CO2 [RHEA:10524]

Sub-pathway: succinate from succinyl-CoA (ligase route)
Step 1 of 1: succinate--CoA ligase (ADP-forming) (EC 6.2.1.5); succinate--CoA ligase (GDP-forming) (EC 6.2.1.4). Genes: sucD (SVIO_050540, A0A4D4KYK3), sucC1 (SVIO_050550, A0A4D4L013), sucC2 (SVIO_083280, A0A4D4L9C9), sucD (SVIO_083290, A0A4D4LEP2)
  succinate + ATP + CoA = succinyl-CoA + ADP + phosphate [RHEA:17661]
  GTP + succinate + CoA = succinyl-CoA + GDP + phosphate [RHEA:22120]

Sub-pathway: fumarate from succinate (eukaryal route)
Step 1 of 1: succinate dehydrogenase (EC 1.3.5.1). Genes: SVIO_050160 (A0A4D4L8K6)
  a quinone + succinate = fumarate + a quinol [RHEA:40523]

Sub-pathway: (S)-malate from fumarate
Step 1 of 1: fumarate hydratase (EC 4.2.1.2). Genes: fumC_1 (SVIO_011010, A0A4D4KVS6), fumC_2 (SVIO_068710, A0A4D4LCM5)
  (S)-malate = fumarate + H2O [RHEA:12460]

Not placed at a step:
Other members. Genes: SVIO_037560 (A0A4D4L582), SVIO_051320 (A0A4D4L932), SVIO_079100 (A0A4D4LFM3)
